Organism: Mus musculus (translated from human by orthology)

Regulation collected from pathway and interaction resources:
- E2f4 (Transcription factor E2F4) regulates transcription of [this gene product] [HTRIdb; PMID 17531812]

Target: Or2a20
Identifier: Q8VF17